Galactose metabolism in Streptosporangium sandarakinum

Class: Carbohydrate metabolism. Proteins placed by automatic annotation (unreviewed entries).

Member: galactokinase (EC 2.7.1.6). Genes: galK (HDA43_001238, A0A852US94)
  alpha-D-galactose + ATP = alpha-D-galactose 1-phosphate + ADP + H(+) [RHEA:13553]
Member: UDP-glucose--hexose-1-phosphate uridylyltransferase (EC 2.7.7.12). Genes: HDA43_004052 (A0A852V687)
  alpha-D-galactose 1-phosphate + UDP-alpha-D-glucose = alpha-D-glucose 1-phosphate + UDP-alpha-D-galactose [RHEA:13989]
Member: UDP-glucose 4-epimerase (EC 5.1.3.2). Genes: HDA43_002145 (A0A852UWH5)
  UDP-alpha-D-glucose = UDP-alpha-D-galactose [RHEA:22168]
